Pathway: Clavulanic acid biosynthesis - Streptomyces formicae
KEGG pathway sfk00331
Organism: Streptomyces formicae (Prokaryotes > Bacteria > Actinomycetota > Streptomyces)
The steps and any description are KEGG's general ones. This genome's genes are matched to them by orthology.
Class: Metabolism > Biosynthesis of other secondary metabolites

[Clavaminate biosynthesis, arginine + glyceraldehyde-3P => clavaminate (module M00674, complete in this genome)]
Step 1: L-Arginine + D-Glyceraldehyde 3-phosphate => L-N2-(2-Carboxyethyl)arginine. D-Glyceraldehyde 3-phosphate + L-Arginine <=> L-N2-(2-Carboxyethyl)arginine + Orthophosphate (R05465, EC 2.5.1.66). Catalysed by N2-(2-carboxyethyl)arginine synthase: KY5_8018c.
Step 2: L-N2-(2-Carboxyethyl)arginine => Deoxyguanidinoproclavaminic acid. L-N2-(2-Carboxyethyl)arginine + ATP <=> Deoxyguanidinoproclavaminic acid + AMP + Diphosphate (R05467, EC 6.3.3.4). Catalysed by (carboxyethyl)arginine beta-lactam-synthase: KY5_8017c.
Step 3: Deoxyguanidinoproclavaminic acid => Guanidinoproclavaminic acid. Deoxyguanidinoproclavaminic acid + 2-Oxoglutarate + Oxygen <=> Guanidinoproclavaminic acid + Succinate + CO2 (R05466, EC 1.14.11.21). Catalysed by clavaminate synthase: KY5_8015c.
Step 4: Guanidinoproclavaminic acid => Proclavaminic acid. Guanidinoproclavaminic acid + H2O <=> Proclavaminic acid + Urea (R05357, EC 3.5.3.22). Catalysed by proclavaminate amidinohydrolase: KY5_8016c.
Step 5: Proclavaminic acid => Dihydroclavaminic acid. Proclavaminic acid + Oxygen + 2-Oxoglutarate <=> Dihydroclavaminic acid + CO2 + Succinate + H2O (R05468, EC 1.14.11.21). Catalysed by clavaminate synthase: KY5_8015c.
Step 6: Dihydroclavaminic acid => Clavaminic acid. Dihydroclavaminic acid + Oxygen + 2-Oxoglutarate <=> Clavaminic acid + Succinate + CO2 + H2O (R05469, EC 1.14.11.21). Catalysed by clavaminate synthase: KY5_8015c.

[Modules complete in this genome]
Clavaminate biosynthesis, arginine + glyceraldehyde-3P => clavaminate (M00674)
